# transsulfuration pathway of homocysteine metabolism

Organism: Mus musculus
Source: Rat Genome Database Pathway Ontology annotations
Evidence codes: ISO sequence orthology

The transulfuration pathway is one of the two routes of homocysteine metabolism. It allows for the transfer of sulfur from methionine to cysteine. 70% of cysteine is then converted to glutathione and the remainder ends up as either taurine or pyruvate and sulfate.

Genes annotated directly (4):
- Cdo1 (cysteine dioxygenase 1, cytosolic): ISO PMID:20162368
- Cth (cystathionine gamma lyase): ISO from SMPDB; ISO PMID:20162368
- Csad (cysteine sulfinic acid decarboxylase): ISO PMID:20162368
- Cbs (cystathionine beta-synthase): ISO from SMPDB; ISO PMID:20162368

Identifier: PW:0000400
Parent terms: part of homocysteine metabolic pathway
